A KEGG organism pathway
Organism: Priestia aryabhattai (Prokaryotes > Bacteria > Bacilli > Priestia)
Projected from a reference pathway through KEGG orthologs, so not all of it need apply to this organism.

Reaction sequence 1:
1. D-Glucose 1-phosphate => dTDP-glucose. dTTP + D-Glucose 1-phosphate <=> Diphosphate + dTDP-glucose (R02328, EC 2.7.7.24). Catalysed by glucose-1-phosphate thymidylyltransferase: rfbA (I5S86_07775).
2. dTDP-glucose => dTDP-4-oxo-6-deoxy-D-glucose. dTDP-glucose <=> dTDP-4-oxo-6-deoxy-D-glucose + H2O (R06513, EC 4.2.1.46). Catalysed by dTDP-glucose 4,6-dehydratase: rfbB (I5S86_07785).
3. dTDP-4-oxo-6-deoxy-D-glucose <=> dTDP-4-dehydro-beta-L-rhamnose (R06514, EC 5.1.3.13). Catalysed by dTDP-4-dehydrorhamnose 3,5-epimerase: I5S86_21305, rfbC (I5S86_27595), rfbC (I5S86_07770).
4. dTDP-4-dehydro-beta-L-rhamnose => dTDP-L-rhamnose. dTDP-L-rhamnose + NADP+ <=> dTDP-4-dehydro-beta-L-rhamnose + NADPH + H+ (R02777, EC 1.1.1.133). Catalysed by dTDP-4-dehydrorhamnose reductase: rfbD (I5S86_27600), I5S86_03660, rfbD (I5S86_07780).

Further reactions:
  D-Glucose 1-phosphate <=> D-Glucose 6-phosphate (R08639, EC 5.4.2.2). Catalysed by phosphoglucomutase: I5S86_16350; phosphomannomutase / phosphoglucomutase: I5S86_01630, I5S86_07745.
  1D-myo-Inositol 3-phosphate => myo-Inositol. 1D-myo-Inositol 3-phosphate + H2O <=> myo-Inositol + Orthophosphate (R01187, EC 3.1.3.25). Catalysed by myo-inositol-1(or 4)-monophosphatase: I5S86_24410.
  D-Glucose => D-Glucose 6-phosphate. ATP + D-Glucose <=> ADP + D-Glucose 6-phosphate (R00299, EC 2.7.1.2). Catalysed by glucokinase: I5S86_23770.

Compounds on the reference map, across all species:
D-Glucose; D-Glucose 6-phosphate; D-Glucose 1-phosphate; myo-Inositol; Streptomycin; dTDP-4-dehydro-beta-L-rhamnose; 2,4,6/3,5-Pentahydroxycyclohexanone; dTDP-glucose; Streptidine 6-phosphate; Streptomycin 6-phosphate; 1-Amino-1-deoxy-scyllo-inositol; Dihydrostreptomycin 6-phosphate; 1-Amino-1-deoxy-scyllo-inositol 4-phosphate; 1-Guanidino-1-deoxy-scyllo-inositol 4-phosphate; 1D-1-Guanidino-3-amino-1,3-dideoxy-scyllo-inositol; dTDP-L-rhamnose; dTDP-L-dihydrostreptose; 1D-myo-Inositol 3-phosphate; 1-Guanidino-1-deoxy-scyllo-inositol; 1D-1-Guanidino-1-deoxy-3-dehydro-scyllo-inositol; O-(1->4)-alpha-L-Dihydrostreptosyl-streptidine 6-phosphate; NDP-N-methyl-L-glucosamine; N1-Amidinostreptamine 6-phosphate; dTDP-4-oxo-6-deoxy-D-glucose

The pathway described above: Streptomycin biosynthesis - Priestia aryabhattai
KEGG pathway parh00521
Class: Metabolism > Biosynthesis of other secondary metabolites

Streptomycin is an aminocyclitol-aminoglycoside antibiotic produced by Streptomyces griseus. Streptomycin consists of aminocyclitol (streptidine), 6-deoxyhexose (streptose), and N-methyl-L-glucosamine moieties, which are formed by independent biosynthetic pathways. All of the moieties are derived from D-glucose. The streptidine moiety is synthesized via myo-inositol, which is then oxidized at C-1 and transaminated to give scyllo-inosamine. After phosphorylation, the compound is transamidinated by arginine. The same procedure is repeated at the C-3 position. The streptose moiety is made from D-glucose via a dTDP-glucose pathway. The exact biosynthetic route for the N-methyl-L-glucosamine moiety is unknown, though the biosynthetic gene cluster have been proposed.

Modules complete in this genome:
  dTDP-L-Rha biosynthesis, Glc-1P => dTDP-L-Rha (M00793)

Related pathways:
  Polyketide sugar unit biosynthesis
